Toluene degradation - Bordetella pseudohinzii
KEGG pathway bpdz00623
Organism: Bordetella pseudohinzii (Prokaryotes > Bacteria > Betaproteobacteria > Bordetella)
The steps and any description are KEGG's general ones. This genome's genes are matched to them by orthology.
Class: Metabolism > Xenobiotics biodegradation and metabolism

Reactions
3-Methyl-cis,cis-hexadienedioate => 4-Methylmuconolactone. 4-Methylmuconolactone <=> 3-Methyl-cis,cis-hexadienedioate (R05300, EC 5.5.1.1). Catalysed by muconate cycloisomerase: BBN53_02800.
3-Methyl-cis,cis-hexadienedioate <=> 3-Methylmuconolactone (R09229, EC 5.5.1.1). Catalysed by muconate cycloisomerase: BBN53_02800.
3-Chloro-2-methyldienelactone => 3-Chloro-2-methylmaleylacetate. 3-Chloro-2-methyldienelactone + H2O <=> 3-Chloro-2-methylmaleylacetate (R09220, EC 3.1.1.45). Catalysed by carboxymethylenebutenolidase: BBN53_05125, BBN53_15125.
2-Chloro-5-methyl-cis-dienelactone => 2-Chloro-5-methylmaleylacetate. 2-Chloro-5-methyl-cis-dienelactone + H2O <=> 2-Chloro-5-methylmaleylacetate (R09222, EC 3.1.1.45). Catalysed by carboxymethylenebutenolidase: BBN53_05125, BBN53_15125.
